# zgc:113337
Organism: Danio rerio

Ligands in cell-cell communication lists:
pvrl2l: listed by CellChatDB, ConnectomeDB2025; NECTIN signalling; cell-cell contact; KEGG: mmu04514; PVR signalling; TIGIT signalling; inferred from the human pair; PMID 1313846, 24987108, 19815499, 28515320, 37542773
cd226: listed by CellChatDB; CD226 signalling; cell-cell contact; PMID 24440149
nectin3b: listed by CellChatDB; NECTIN signalling; cell-cell contact; KEGG: mmu04514; PMID 23027581, 1313846
nectin4b: listed by ConnectomeDB2025; inferred from the human pair; PMID 32503945, 37542773
sc:d189: listed by CellChatDB; NECTIN signalling; cell-cell contact; KEGG: mmu04514; PVR signalling; TIGIT signalling; PMID 1313846, 24987108
si:ch1073-15f19.2: listed by CellChatDB; CD96 signalling; cell-cell contact; PMID 15034010
si:ch211-141e20.2: listed by CellChatDB; PVR signalling; cell-cell contact; KEGG: mmu04514; TIGIT signalling; PMID 1313846, 24987108
si:ch211-214p13.3: listed by CellChatDB; PVR signalling; cell-cell contact; KEGG: mmu04514; TIGIT signalling; PMID 1313846, 24987108
si:ch211-222f23.6: listed by CellChatDB; PVR signalling; cell-cell contact; KEGG: mmu04514; TIGIT signalling; PMID 1313846, 24987108
si:ch73-22o12.1: listed by CellChatDB; NECTIN signalling; cell-cell contact; KEGG: mmu04514; PVR signalling; TIGIT signalling; PMID 1313846, 24987108
zgc:113337: listed by CellChatDB; NECTIN signalling; cell-cell contact; KEGG: mmu04514; PVR signalling; TIGIT signalling; PMID 1313846, 24987108
zgc:172122: listed by CellChatDB; NECTIN signalling; cell-cell contact; KEGG: mmu04514; PVR signalling; TIGIT signalling; PMID 1313846, 24987108